Gluconeogenesis in Thermosynechococcus sichuanensis E542

Class: Carbohydrate biosynthesis. Proteins placed by automatic annotation (unreviewed entries).

Member: pyruvate, water dikinase (EC 2.7.9.2). Genes: ppsA (D3A95_11785, A0A7D6JJD7)
  pyruvate + ATP + H2O = phosphoenolpyruvate + AMP + phosphate + 2 H(+) [RHEA:11364]
Member: glucose-6-phosphate isomerase (EC 5.3.1.9). Genes: pgi (D3A95_11510, A0A7D6J139)
  alpha-D-glucose 6-phosphate = beta-D-fructose 6-phosphate [RHEA:11816]
Member: triose-phosphate isomerase (EC 5.3.1.1). Genes: tpiA (D3A95_04320, A0A3B7MAG7)
  D-glyceraldehyde 3-phosphate = dihydroxyacetone phosphate [RHEA:18585]
